Organism: Mus musculus (translated from human by orthology)
Modification: phosphorylation
Evidence: text mining, prediction, high-throughput screens or automatic expansion of pathway diagrams; not curated as such by hand; the effect may be indirect

Proteins and sites reported downstream:
1. Eif4e: Ser209 [RLIMS-P; PMID 29367404]

Upstream protein: Atp7a